7,8-dihydroneopterin triphosphate biosynthesis in Pseudarthrobacter phenanthrenivorans Sphe3

Class: Cofactor biosynthesis. Proteins placed by automatic annotation (unreviewed entries).

Sub-pathway: 7,8-dihydroneopterin triphosphate from GTP
Step 1 of 1: GTP cyclohydrolase I (EC 3.5.4.16). Genes: folE (Asphe3_02900, F0M7V5)
  GTP + H2O = 7,8-dihydroneopterin 3'-triphosphate + formate + H(+) [RHEA:17473]
